Coenzyme metabolism > FMN/FAD biosynthesis > riboflavin synthase (RibC)
Brassica napus, MapMan bin assignment (PLAZA 5.0)

Identifier: 7.10.8
Parent bin: Coenzyme metabolism > FMN/FAD biosynthesis

Genes assigned to this bin (2):
- A07p00070
- C07p00210
